Nitrogen metabolism in Desulfamplus magnetovallimortis
Subsystem of EMBL GEMs Desulfamplus magnetovallimortis, a genome-scale metabolic model of Desulfamplus magnetovallimortis. It holds 7 reactions and 5 genes.
The model file names no subsystems; reactions are grouped by the subsystem or pathway that their identifiers have in BiGG, VMH, KEGG or MetaCyc, so a group may be only a fragment of its pathway.

- Allantoin + H2O → Allantoate + H+ in the cytosol. Allantoinase (EC 3.5.2.5), no gene assigned.
- CO2 + 5,10-Methylenetetrahydrofolate + NADH + Ammonium → Glycine + NAD+ + 5,6,7,8-Tetrahydrofolate in the cytosol. GLYCL 2 (EC 2.1.2.10), encoded by WP_080799720.1.
- Ubiquinol-8 [cytosol] + Nitrate [periplasm] → Ubiquinone-8 [cytosol] + H2O [periplasm] + Nitrite [periplasm]. Nitrate reductase (Ubiquinol-8), no gene assigned.
- 3 Ubiquinol-8 [cytosol] + 2 H+ [periplasm] + Nitrite [periplasm] → 3 Ubiquinone-8 [cytosol] + 2 H2O [periplasm] + Ammonium [periplasm]. Nitrite Reductase (Ubiquinole-8, periplasm), no gene assigned.
- 2 H+ + 2 Nitric oxide + 2 Rubredoxin reduced → H2O + Nitrous oxide + 2 Rubredoxin oxidized in the cytosol. Nitric oxide reductase (rubredoxin), encoded by (WP_080804510.1 and WP_080805036.1) or (WP_080805017.1 and WP_080805036.1).
- H+ + Nitrous oxide + NADH → H2O + NAD+ + Nitrogen in the cytosol. Nitrous oxide reductase (nadh) (EC 1.7.99.6), no gene assigned.
- 2 H+ + H2O + (-)-Ureidoglycolate → CO2 + Glyoxylate + 2 Ammonium in the cytosol. Ureidoglycolate hydrolase (EC 3.5.3.19), encoded by WP_080801300.1.